Strigolactone-mediated axillary bud dormancy and suppression of tillering

Organism: Panicum hallii var. hallii ("HAL2")
Source: Plant Reactome R-PHH-9924511; GO: gravitropism (GO:0009630)

Inferred computationally, by protein orthology, from the curated rice pathway; names of forms and residue numbers follow that pathway's proteins.

Parent pathway: Shoot gravitropism: development, growth, and architecture of shoot in response to gravity

Steps (the source gives no order; links and order are inferred where one step's product is used by another):

Reaction 1: Expression of OsTB1
Outputs: GQ55_9G117900
Takes place in: nucleoplasm
Positive regulators: GQ55_6G248800
Follows, from another pathway: Strigolactone signaling
Leads to: step 5, step 2

Reaction 2: HOX12/OsGT1 transcription in seedling
Outputs: HOX12/ OsGT1 (GQ55_9G576300)
Takes place in: nucleoplasm
Positive regulators: GQ55_9G117900
Leads to: step 3

Reaction 3: Expression of EUI1
Outputs: CYP714D1/EUI1 (GQ55_3G227600)
Takes place in: endoplasmic reticulum membrane
Positive regulators: HOX12/ OsGT1 (GQ55_9G576300) [nucleoplasm]
Leads to: step 4

Reaction 4: deactivation (epoxydation) of GA4 by EUI1
Inputs: GA4 [cytosol]
Outputs: 16alpha,17-epoxy GA4
Catalysed by: CYP714D1/EUI1 (GQ55_3G227600) [endoplasmic reticulum membrane], monooxygenase activity
Where:
  GA4 = gibberellin A4

Reaction 5: OsMADS57-OsTB1 dimer formation
Inputs: OsMADS57 (GQ55_1G384100) + GQ55_9G117900
Outputs: OsMADS57-OsTB1
Takes place in: nucleoplasm
Where:
  OsMADS57-OsTB1 = complex of OsMADS57 (GQ55_1G384100), GQ55_9G117900

Reaction 6: Transcription of DWARF 14 (D14)
Outputs: GQ55_9G573200
Takes place in: nucleoplasm
Inhibitors (-): OsMADS57 (GQ55_1G384100)

Reaction 7: Positive regulation of ABA biosynthesis enzyme NCED1
Outputs: NCED1 (GQ55_1G355700)
Takes place in: plastid

Genes (7): GQ55_1G355700, GQ55_1G384100, GQ55_3G227600, GQ55_6G248800, GQ55_9G117900, GQ55_9G573200, GQ55_9G576300